Nutrient uptake > nitrogen assimilation > ammonium assimilation > glutamine synthetase activities > cytosolic glutamine synthetase (GLN1)
Aquilegia oxysepala, MapMan bin assignment (PLAZA 5.0)

Identifier: 25.1.4.1.1
Parent bin: Nutrient uptake > nitrogen assimilation > ammonium assimilation > glutamine synthetase activities

Genes assigned to this bin (1):
- Aqoxy249s005
